Amino acid metabolism > biosynthesis > serine family > cysteine > O-acetylserine sulfydrylase (OASS)
Triticum turgidum, MapMan bin assignment (PLAZA 5.0)

Identifier: 4.1.4.2.2
Parent bin: Amino acid metabolism > biosynthesis > serine family > cysteine

Genes assigned to this bin (2):
- TRITD3Av1G025210
- TRITD5Bv1G006970
